Glycolysis / Gluconeogenesis - Sinorhizobium fredii HH103
KEGG pathway sfh00010
Organism: Sinorhizobium fredii HH103 (Prokaryotes > Bacteria > Alphaproteobacteria > Sinorhizobium)
Projected from a reference pathway through KEGG orthologs, so not all of it need apply to this organism.
Class: Metabolism > Carbohydrate metabolism

Glycolysis is the process of converting glucose into pyruvate and generating small amounts of ATP (energy) and NADH (reducing power). It is a central pathway that produces important precursor metabolites: six-carbon compounds of glucose-6P and fructose-6P and three-carbon compounds of glycerone-P, glyceraldehyde-3P, glycerate-3P, phosphoenolpyruvate, and pyruvate. Acetyl-CoA, another important precursor metabolite, is produced by oxidative decarboxylation of pyruvate. When the enzyme genes of this pathway are examined in completely sequenced genomes, the reaction steps of three-carbon compounds from glycerone-P to pyruvate form a conserved core module, which is found in almost all organisms and which sometimes contains operon structures in bacterial genomes. Gluconeogenesis is a synthesis pathway of glucose from noncarbohydrate precursors. It is essentially a reversal of glycolysis with minor variations of alternative paths.

[Gluconeogenesis, oxaloacetate => fructose-6P (module M00003, complete in this genome)]
1) Oxaloacetate => Phosphoenolpyruvate. ATP + Oxaloacetate <=> ADP + Phosphoenolpyruvate + CO2 (R00341, EC 4.1.1.49). Catalysed by phosphoenolpyruvate carboxykinase (ATP): pckA (SFHH103_03543).
2) Phosphoenolpyruvate <=> 2-Phospho-D-glycerate. 2-Phospho-D-glycerate <=> Phosphoenolpyruvate + H2O (R00658, EC 4.2.1.11). Catalysed by enolase 1/2/3: eno (SFHH103_01166).
3) 2-Phospho-D-glycerate <=> 3-Phospho-D-glycerate (R01518, EC 5.4.2.11). Catalysed by 2,3-bisphosphoglycerate-dependent phosphoglycerate mutase: gpm (SFHH103_03661).
4) 3-Phospho-D-glycerate <=> 3-Phospho-D-glyceroyl phosphate. ATP + 3-Phospho-D-glycerate <=> ADP + 3-Phospho-D-glyceroyl phosphate (R01512, EC 2.7.2.3). Catalysed by phosphoglycerate kinase: pgk (SFHH103_02821).
5) 3-Phospho-D-glyceroyl phosphate <=> D-Glyceraldehyde 3-phosphate. D-Glyceraldehyde 3-phosphate + Orthophosphate + NAD+ <=> 3-Phospho-D-glyceroyl phosphate + NADH + H+ (R01061, EC 1.2.1.12). Catalysed by glyceraldehyde 3-phosphate dehydrogenase (phosphorylating): SFHH103_02819.
6) D-Glyceraldehyde 3-phosphate <=> Glycerone phosphate (R01015, EC 5.3.1.1). Catalysed by triosephosphate isomerase (TIM): tpiA (SFHH103_01161).
7) Glycerone phosphate + D-Glyceraldehyde 3-phosphate <=> D-Fructose 1,6-bisphosphate. D-Fructose 1,6-bisphosphate <=> Glycerone phosphate + D-Glyceraldehyde 3-phosphate (R01068, EC 4.1.2.13). Catalysed by fructose-bisphosphate aldolase, class I: fbaB (SFHH103_02822); fructose-bisphosphate aldolase, class II: cbbA (SFHH103_05882), fda (SFHH103_05672).
8) D-Fructose 1,6-bisphosphate => D-Fructose 6-phosphate. D-Fructose 1,6-bisphosphate + H2O <=> D-Fructose 6-phosphate + Orthophosphate (R00762, EC 3.1.3.11). Catalysed by fructose-1,6-bisphosphatase I: cbbF (SFHH103_05879).

[Pyruvate oxidation, pyruvate => acetyl-CoA (module M00307, complete in this genome)]
1) Pyruvate + Thiamin diphosphate => 2-(alpha-Hydroxyethyl)thiamine diphosphate. Pyruvate + Thiamin diphosphate <=> 2-(alpha-Hydroxyethyl)thiamine diphosphate + CO2 (R00014, EC 1.2.4.1). Catalysed by pyruvate dehydrogenase E1 component subunit alpha: pdhA (SFHH103_01168); pyruvate dehydrogenase E1 component subunit beta: pdhB (SFHH103_01169).
2) 2-(alpha-Hydroxyethyl)thiamine diphosphate + Enzyme N6-(lipoyl)lysine <=> [Dihydrolipoyllysine-residue acetyltransferase] S-acetyldihydrolipoyllysine + Thiamin diphosphate (R03270, EC 1.2.4.1). Catalysed by pyruvate dehydrogenase E1 component subunit alpha: pdhA; pyruvate dehydrogenase E1 component subunit beta: pdhB.
3) [Dihydrolipoyllysine-residue acetyltransferase] S-acetyldihydrolipoyllysine <=> Acetyl-CoA + Enzyme N6-(dihydrolipoyl)lysine. Acetyl-CoA + Enzyme N6-(dihydrolipoyl)lysine <=> CoA + [Dihydrolipoyllysine-residue acetyltransferase] S-acetyldihydrolipoyllysine (R02569, EC 2.3.1.12). Catalysed by pyruvate dehydrogenase E2 component (dihydrolipoyllysine-residue acetyltransferase): SFHH103_01170.
* Alternative to steps 1-3: Pyruvate => Acetyl-CoA. Pyruvate + CoA + NAD+ <=> Acetyl-CoA + CO2 + NADH + H+ (R00209, EC 1.2.1.104). Catalysed by pyruvate dehydrogenase E1 component subunit alpha: pdhA; pyruvate dehydrogenase E1 component subunit beta: pdhB; dihydrolipoyl dehydrogenase: lpda1 (SFHH103_01173), lpdA2 (SFHH103_03001), lpda3 (SFHH103_03154); pyruvate dehydrogenase E2 component (dihydrolipoyllysine-residue acetyltransferase): SFHH103_01170.
4) Enzyme N6-(dihydrolipoyl)lysine <=> Enzyme N6-(lipoyl)lysine. Enzyme N6-(dihydrolipoyl)lysine + NAD+ <=> Enzyme N6-(lipoyl)lysine + NADH + H+ (R07618, EC 1.8.1.4). Catalysed by dihydrolipoyl dehydrogenase: lpda1, lpdA2, lpda3.

[Glycolysis (Embden-Meyerhof pathway), glucose => pyruvate (module M00001, partly present)]
1) alpha-D-Glucose => alpha-D-Glucose 6-phosphate. ATP + alpha-D-Glucose <=> ADP + alpha-D-Glucose 6-phosphate (R01786, EC 2.7.1.2). Catalysed by glucokinase: glk (SFHH103_03658).
2) alpha-D-Glucose 6-phosphate <=> D-Fructose 6-phosphate (R13199, EC 5.3.1.9). Catalysed by glucose-6-phosphate isomerase: pgi (SFHH103_00112).
3) D-Fructose 6-phosphate => D-Fructose 1,6-bisphosphate. Reaction R00756 or R05805. No gene is listed for this step.
4) D-Fructose 1,6-bisphosphate <=> Glycerone phosphate + D-Glyceraldehyde 3-phosphate. Reaction R01068 (fbaB, cbbA, fda), as in step 7 of module M00003.
5) Glycerone phosphate <=> D-Glyceraldehyde 3-phosphate. Reaction R01015 (tpiA), as in step 6 of module M00003.
6) D-Glyceraldehyde 3-phosphate <=> 3-Phospho-D-glyceroyl phosphate. Reaction R01061 (SFHH103_02819), as in step 5 of module M00003.
7) 3-Phospho-D-glyceroyl phosphate <=> 3-Phospho-D-glycerate. Reaction R01512 (pgk), as in step 4 of module M00003.
8) 3-Phospho-D-glycerate <=> 2-Phospho-D-glycerate. Reaction R01518 (gpm), as in step 3 of module M00003.
9) 2-Phospho-D-glycerate <=> Phosphoenolpyruvate. Reaction R00658 (eno), as in step 2 of module M00003.
10) Phosphoenolpyruvate => Pyruvate. ATP + Pyruvate <=> ADP + Phosphoenolpyruvate (R00200, EC 2.7.1.40). Catalysed by pyruvate kinase: SFHH103_02846.

[Further reactions]
* alpha-D-Glucose <=> beta-D-Glucose (R01602, EC 5.1.3.3). Catalysed by aldose 1-epimerase: galM (SFHH103_03193).
* beta-D-Glucose => beta-D-Glucose 6-phosphate. ATP + beta-D-Glucose <=> ADP + beta-D-Glucose 6-phosphate (R01600, EC 2.7.1.2). Catalysed by glucokinase: glk.
* alpha-D-Glucose 6-phosphate <=> beta-D-Glucose 6-phosphate (R02739, EC 5.3.1.9). Catalysed by glucose-6-phosphate isomerase: pgi.
* alpha-D-Glucose 6-phosphate <=> beta-D-Fructose 6-phosphate (R02740, EC 5.3.1.9). Catalysed by glucose-6-phosphate isomerase: pgi.
* D-Fructose 6-phosphate <=> D-Fructose 1,6-bisphosphate. Diphosphate + D-Fructose 6-phosphate <=> Orthophosphate + D-Fructose 1,6-bisphosphate (R00764, EC 2.7.1.90). Catalysed by diphosphate-dependent phosphofructokinase: pfk (SFHH103_02019).
* Pyruvate <=> Phosphoenolpyruvate. ATP + Pyruvate + Orthophosphate <=> AMP + Phosphoenolpyruvate + Diphosphate (R00206, EC 2.7.9.1). Catalysed by pyruvate, orthophosphate dikinase: ppdK (SFHH103_00618).
* Acetate => Acetyl-CoA. ATP + Acetate + CoA <=> AMP + Diphosphate + Acetyl-CoA (R00235, EC 6.2.1.1). Catalysed by acetyl-CoA synthetase: acsa3 (SFHH103_02603), acsa5 (SFHH103_03481).
* Acetaldehyde <=> Acetate. Acetaldehyde + NAD+ + H2O <=> Acetate + NADH + H+ (R00710, EC 1.2.1.3). Catalysed by aldehyde dehydrogenase (NAD+): SFHH103_06186, SFHH103_02402, SFHH103_05767, SFHH103_06568.
* Acetaldehyde <=> Acetate. Acetaldehyde + NADP+ + H2O <=> Acetate + NADPH + H+ (R00711, EC 1.2.1.-). Catalysed by aldehyde dehydrogenase: SFHH103_02183.
* Ethanol <=> Acetaldehyde. Ethanol + NADP+ <=> Acetaldehyde + NADPH + H+ (R00746, EC 1.1.1.2). Catalysed by alcohol dehydrogenase (NADP+): adhc3 (SFHH103_02659).
* Ethanol <=> Acetaldehyde. Ethanol + NAD+ <=> Acetaldehyde + NADH + H+ (R00754, EC 1.1.1.1). Catalysed by alcohol dehydrogenase: adh1 (SFHH103_00664); S-(hydroxymethyl)glutathione dehydrogenase / alcohol dehydrogenase: adhc1 (SFHH103_01113), adhI1 (SFHH103_04903), adhC4 (SFHH103_04878), SFHH103_05907; alcohol dehydrogenase, propanol-preferring: adha3 (SFHH103_00629), adha1 (SFHH103_00447).
* D-Glucose 1-phosphate <=> alpha-D-Glucose 6-phosphate (R00959, EC 5.4.2.2). Catalysed by phosphoglucomutase: SFHH103_02905; phosphomannomutase / phosphoglucomutase: manB (SFHH103_05652).
* Ethanol <=> Acetaldehyde. Ethanol + 2 Ferricytochrome c <=> 2 Ferrocytochrome c + Acetaldehyde + 2 H+ (R05198, EC 1.1.2.8). Catalysed by alcohol dehydrogenase (cytochrome c): exaA (SFHH103_06439).

[Compounds on the reference map, across all species]
Pyruvate; Acetyl-CoA; D-Glucose; Acetate; Oxaloacetate; Thiamin diphosphate; Phosphoenolpyruvate; Acetaldehyde; D-Fructose 6-phosphate; D-Glucose 1-phosphate; Glycerone phosphate; D-Glyceraldehyde 3-phosphate; (S)-Lactate; 3-Phospho-D-glycerate; beta-D-Glucose; 3-Phospho-D-glyceroyl phosphate; alpha-D-Glucose; D-Fructose 1,6-bisphosphate; Ethanol; 2-Phospho-D-glycerate; alpha-D-Glucose 6-phosphate; 2,3-Bisphospho-D-glycerate; beta-D-Glucose 6-phosphate; Salicin; 2-(alpha-Hydroxyethyl)thiamine diphosphate; Arbutin; Arbutin 6-phosphate; Salicin 6-phosphate; Enzyme N6-(lipoyl)lysine; Enzyme N6-(dihydrolipoyl)lysine; [Dihydrolipoyllysine-residue acetyltransferase] S-acetyldihydrolipoyllysine

[Modules complete in this genome]
* Glycolysis, core module involving three-carbon compounds (M00002)
* Gluconeogenesis, oxaloacetate => fructose-6P (M00003)
* Pyruvate oxidation, pyruvate => acetyl-CoA (M00307)

[Related pathways]
* Citrate cycle (TCA cycle); Pentose phosphate pathway; Starch and sucrose metabolism; Pyruvate metabolism; Propanoate metabolism; Carbon fixation by Calvin cycle
